Zpz_sc00888.1.g00090.1.sm.mk targets (part 12 of 18)
Zoysia pacifica, PlantRegMap

Genes with the motif in their promoter, continued:
Zpz_sc01474.1.g00060.1.sm.mk, Zpz_sc01474.1.g00080.1.sm.mk, Zpz_sc01476.1.g00020.1.sm.mk, Zpz_sc01476.1.g00050.1.sm.mkhc, Zpz_sc01476.1.g00060.1.sm.mk, Zpz_sc01476.1.g00120.1.sm.mkhc, Zpz_sc01476.1.g00140.1.am.mk, Zpz_sc01477.1.g00020.1.sm.mkhc, Zpz_sc01477.1.g00040.1.sm.mkhc, Zpz_sc01478.1.g00030.1.am.mk, Zpz_sc01478.1.g00040.1.sm.mk, Zpz_sc01478.1.g00050.1.sm.mkhc, Zpz_sc01478.1.g00090.1.am.mk, Zpz_sc01478.1.g00140.1.sm.mkhc, Zpz_sc01478.1.g00160.1.sm.mk, Zpz_sc01478.1.g00220.1.am.mk, Zpz_sc01479.1.g00020.1.sm.mk, Zpz_sc01479.1.g00130.1.sm.mk, Zpz_sc01479.1.g00180.1.sm.mkhc, Zpz_sc01480.1.g00090.1.sm.mkhc, Zpz_sc01480.1.g00100.1.sm.mk, Zpz_sc01480.1.g00110.1.am.mk, Zpz_sc01481.1.g00050.1.sm.mkhc, Zpz_sc01482.1.g00020.1.sm.mkhc, Zpz_sc01482.1.g00030.1.sm.mkhc,
Zpz_sc01482.1.g00060.1.sm.mkhc, Zpz_sc01482.1.g00080.1.sm.mkhc, Zpz_sc01482.1.g00090.1.sm.mk, Zpz_sc01482.1.g00120.1.sm.mkhc, Zpz_sc01482.1.g00130.1.am.mkhc, Zpz_sc01482.1.g00200.1.sm.mkhc, Zpz_sc01482.1.g00210.1.sm.mk, Zpz_sc01483.1.g00020.1.am.mk, Zpz_sc01483.1.g00090.1.am.mk, Zpz_sc01483.1.g00100.1.sm.mk, Zpz_sc01483.1.g00110.1.sm.mk, Zpz_sc01483.1.g00140.1.sm.mk, Zpz_sc01483.1.g00150.1.am.mk, Zpz_sc01483.1.g00160.1.sm.mkhc, Zpz_sc01483.1.g00210.1.am.mk, Zpz_sc01484.1.g00020.1.am.mkhc, Zpz_sc01484.1.g00040.1.sm.mkhc, Zpz_sc01484.1.g00070.1.sm.mkhc, Zpz_sc01484.1.g00100.1.sm.mk, Zpz_sc01484.1.g00130.1.sm.mk, Zpz_sc01484.1.g00140.1.sm.mkhc, Zpz_sc01484.1.g00160.1.am.mk, Zpz_sc01485.1.g00020.1.am.mk, Zpz_sc01485.1.g00030.1.am.mk, Zpz_sc01485.1.g00090.1.sm.mk,
Zpz_sc01485.1.g00110.1.sm.mkhc, Zpz_sc01485.1.g00140.1.am.mk, Zpz_sc01485.1.g00150.1.sm.mk, Zpz_sc01485.1.g00170.1.am.mk, Zpz_sc01486.1.g00010.1.sm.mkhc, Zpz_sc01486.1.g00100.1.am.mk, Zpz_sc01486.1.g00110.1.am.mk, Zpz_sc01487.1.g00040.1.am.mk, Zpz_sc01488.1.g00100.1.sm.mkhc, Zpz_sc01488.1.g00120.1.sm.mk, Zpz_sc01488.1.g00150.1.sm.mkhc, Zpz_sc01489.1.g00010.1.am.mkhc, Zpz_sc01489.1.g00020.1.am.mk, Zpz_sc01489.1.g00060.1.am.mk, Zpz_sc01489.1.g00120.1.sm.mkhc, Zpz_sc01489.1.g00200.1.am.mk, Zpz_sc01490.1.g00010.1.am.mk, Zpz_sc01491.1.g00080.1.am.mkhc, Zpz_sc01491.1.g00090.1.am.mkhc, Zpz_sc01491.1.g00100.1.sm.mk, Zpz_sc01491.1.g00120.1.sm.mkhc, Zpz_sc01492.1.g00060.1.am.mk, Zpz_sc01492.1.g00100.1.am.mk, Zpz_sc01493.1.g00030.1.sm.mk, Zpz_sc01494.1.g00060.1.am.mk,
Zpz_sc01494.1.g00070.1.am.mk, Zpz_sc01494.1.g00120.1.am.mkhc, Zpz_sc01494.1.g00130.1.sm.mkhc, Zpz_sc01495.1.g00010.1.sm.mk, Zpz_sc01495.1.g00020.1.am.mk, Zpz_sc01495.1.g00050.1.am.mk, Zpz_sc01496.1.g00010.1.sm.mk, Zpz_sc01496.1.g00020.1.am.mk, Zpz_sc01496.1.g00030.1.am.mk, Zpz_sc01496.1.g00040.1.sm.mk, Zpz_sc01496.1.g00070.1.sm.mk, Zpz_sc01496.1.g00080.1.sm.mkhc, Zpz_sc01496.1.g00170.1.sm.mkhc, Zpz_sc01496.1.g00180.1.sm.mk, Zpz_sc01497.1.g00020.1.es.mkhc, Zpz_sc01497.1.g00050.1.sm.mk, Zpz_sc01498.1.g00040.1.sm.mk, Zpz_sc01498.1.g00070.1.am.mkhc, Zpz_sc01498.1.g00130.1.sm.mk, Zpz_sc01499.1.g00040.1.am.mk, Zpz_sc01499.1.g00070.1.am.mk, Zpz_sc01499.1.g00150.1.am.mkhc, Zpz_sc01500.1.g00030.1.sm.mk, Zpz_sc01501.1.g00010.1.am.mkhc, Zpz_sc01502.1.g00050.1.am.mkhc,
Zpz_sc01502.1.g00060.1.sm.mk, Zpz_sc01502.1.g00130.1.am.mk, Zpz_sc01502.1.g00160.1.am.mk, Zpz_sc01502.1.g00200.1.am.mk, Zpz_sc01502.1.g00210.1.am.mk, Zpz_sc01503.1.g00010.1.am.mk, Zpz_sc01503.1.g00050.1.am.mk, Zpz_sc01503.1.g00060.1.am.mk, Zpz_sc01503.1.g00070.1.sm.mk, Zpz_sc01505.1.g00080.1.sm.mk, Zpz_sc01505.1.g00090.1.am.mk, Zpz_sc01506.1.g00020.1.sm.mk, Zpz_sc01506.1.g00040.1.am.mkhc, Zpz_sc01506.1.g00050.1.sm.mk, Zpz_sc01506.1.g00080.1.sm.mkhc, Zpz_sc01506.1.g00130.1.am.mk, Zpz_sc01506.1.g00150.1.am.mk, Zpz_sc01507.1.g00040.1.sm.mkhc, Zpz_sc01507.1.g00060.1.sm.mk, Zpz_sc01508.1.g00020.1.es.mkhc, Zpz_sc01508.1.g00040.1.am.mk, Zpz_sc01508.1.g00050.1.am.mk, Zpz_sc01508.1.g00060.1.sm.mk, Zpz_sc01509.1.g00060.1.sm.mk, Zpz_sc01509.1.g00070.1.sm.mkhc,
Zpz_sc01509.1.g00080.1.sm.mk, Zpz_sc01509.1.g00150.1.am.mkhc, Zpz_sc01509.1.g00160.1.sm.mk, Zpz_sc01510.1.g00020.1.am.mk, Zpz_sc01510.1.g00030.1.am.mk, Zpz_sc01510.1.g00100.1.sm.mkhc, Zpz_sc01511.1.g00010.1.am.mk, Zpz_sc01511.1.g00030.1.am.mk, Zpz_sc01511.1.g00040.1.sm.mk, Zpz_sc01511.1.g00060.1.sm.mkhc, Zpz_sc01511.1.g00070.1.sm.mk, Zpz_sc01511.1.g00090.1.sm.mk, Zpz_sc01511.1.g00100.1.sm.mkhc, Zpz_sc01511.1.g00120.1.am.mk, Zpz_sc01511.1.g00150.1.sm.mkhc, Zpz_sc01514.1.g00030.1.sm.mk, Zpz_sc01514.1.g00040.1.am.mk, Zpz_sc01515.1.g00100.1.sm.mkhc, Zpz_sc01516.1.g00090.1.sm.mkhc, Zpz_sc01516.1.g00100.1.am.mk, Zpz_sc01516.1.g00180.1.am.mk, Zpz_sc01516.1.g00200.1.sm.mkhc, Zpz_sc01516.1.g00220.1.am.mk, Zpz_sc01516.1.g00270.1.sm.mkhc, Zpz_sc01517.1.g00020.1.am.mkhc,
Zpz_sc01517.1.g00030.1.sm.mkhc, Zpz_sc01517.1.g00040.1.sm.mk, Zpz_sc01518.1.g00020.1.sm.mkhc, Zpz_sc01518.1.g00050.1.sm.mkhc, Zpz_sc01518.1.g00060.1.sm.mkhc, Zpz_sc01518.1.g00100.1.am.mk, Zpz_sc01521.1.g00040.1.sm.mk, Zpz_sc01521.1.g00050.1.sm.mkhc, Zpz_sc01521.1.g00060.1.sm.mkhc, Zpz_sc01521.1.g00070.1.sm.mkhc, Zpz_sc01521.1.g00080.1.sm.mkhc, Zpz_sc01522.1.g00030.1.am.mk, Zpz_sc01522.1.g00060.1.am.mk, Zpz_sc01522.1.g00140.1.am.mk, Zpz_sc01523.1.g00030.1.am.mk, Zpz_sc01523.1.g00040.1.am.mk, Zpz_sc01523.1.g00060.1.am.mk, Zpz_sc01523.1.g00070.1.sm.mk, Zpz_sc01524.1.g00050.1.am.mk, Zpz_sc01524.1.g00070.1.am.mkhc, Zpz_sc01525.1.g00010.1.am.mk, Zpz_sc01525.1.g00030.1.am.mkhc, Zpz_sc01525.1.g00040.1.am.mkhc, Zpz_sc01525.1.g00100.1.sm.mkhc, Zpz_sc01525.1.g00160.1.sm.mk,
Zpz_sc01525.1.g00170.1.sm.mkhc, Zpz_sc01526.1.g00010.1.am.mk, Zpz_sc01526.1.g00090.1.sm.mk, Zpz_sc01526.1.g00150.1.am.mk, Zpz_sc01526.1.g00160.1.sm.mkhc, Zpz_sc01527.1.g00050.1.sm.mk, Zpz_sc01527.1.g00070.1.sm.mkhc, Zpz_sc01527.1.g00100.1.sm.mkhc, Zpz_sc01527.1.g00110.1.sm.mkhc, Zpz_sc01527.1.g00160.1.sm.mkhc, Zpz_sc01528.1.g00020.1.sm.mkhc, Zpz_sc01528.1.g00040.1.sm.mkhc, Zpz_sc01528.1.g00050.1.am.mk, Zpz_sc01528.1.g00060.1.am.mk, Zpz_sc01528.1.g00130.1.sm.mk, Zpz_sc01528.1.g00140.1.sm.mkhc, Zpz_sc01528.1.g00150.1.sm.mkhc, Zpz_sc01528.1.g00170.1.am.mkhc, Zpz_sc01529.1.g00010.1.sm.mk, Zpz_sc01531.1.g00020.1.sm.mkhc, Zpz_sc01531.1.g00030.1.am.mk, Zpz_sc01531.1.g00060.1.sm.mkhc, Zpz_sc01531.1.g00140.1.sm.mkhc, Zpz_sc01532.1.g00050.1.sm.mkhc, Zpz_sc01533.1.g00070.1.am.mk,
Zpz_sc01533.1.g00090.1.sm.mkhc, Zpz_sc01534.1.g00080.1.sm.mkhc, Zpz_sc01535.1.g00040.1.sm.mk, Zpz_sc01535.1.g00080.1.sm.mkhc, Zpz_sc01535.1.g00100.1.am.mk, Zpz_sc01535.1.g00130.1.am.mk, Zpz_sc01536.1.g00010.1.sm.mk, Zpz_sc01536.1.g00030.1.am.mkhc, Zpz_sc01536.1.g00040.1.am.mk, Zpz_sc01536.1.g00050.1.am.mk, Zpz_sc01536.1.g00060.1.sm.mkhc, Zpz_sc01536.1.g00080.1.sm.mkhc, Zpz_sc01536.1.g00090.1.sm.mk, Zpz_sc01536.1.g00120.1.sm.mkhc, Zpz_sc01536.1.g00140.1.sm.mk, Zpz_sc01536.1.g00190.1.sm.mkhc, Zpz_sc01537.1.g00020.1.sm.mk, Zpz_sc01537.1.g00030.1.sm.mkhc, Zpz_sc01538.1.g00040.1.am.mk, Zpz_sc01538.1.g00060.1.es.mkhc, Zpz_sc01539.1.g00020.1.sm.mkhc, Zpz_sc01539.1.g00040.1.sm.mkhc, Zpz_sc01539.1.g00070.1.sm.mkhc, Zpz_sc01539.1.g00130.1.sm.mk, Zpz_sc01540.1.g00170.1.am.mk,
Zpz_sc01540.1.g00180.1.am.mk, Zpz_sc01541.1.g00080.1.sm.mkhc, Zpz_sc01542.1.g00030.1.am.mk, Zpz_sc01542.1.g00050.1.am.mk, Zpz_sc01543.1.g00040.1.am.mk, Zpz_sc01543.1.g00050.1.sm.mk, Zpz_sc01543.1.g00080.1.sm.mkhc, Zpz_sc01543.1.g00120.1.sm.mkhc, Zpz_sc01544.1.g00010.1.sm.mk, Zpz_sc01545.1.g00110.1.am.mk, Zpz_sc01546.1.g00040.1.am.mkhc, Zpz_sc01546.1.g00050.1.sm.mk, Zpz_sc01546.1.g00080.1.sm.mkhc, Zpz_sc01546.1.g00100.1.am.mkhc, Zpz_sc01546.1.g00110.1.am.mkhc, Zpz_sc01547.1.g00030.1.am.mkhc, Zpz_sc01547.1.g00050.1.sm.mk, Zpz_sc01547.1.g00080.1.am.mk, Zpz_sc01547.1.g00110.1.am.mk, Zpz_sc01547.1.g00120.1.sm.mkhc, Zpz_sc01547.1.g00140.1.sm.mk, Zpz_sc01547.1.g00190.1.am.mk, Zpz_sc01548.1.g00020.1.am.mk, Zpz_sc01548.1.g00030.1.am.mk, Zpz_sc01548.1.g00050.1.sm.mkhc,
Zpz_sc01549.1.g00060.1.am.mk, Zpz_sc01549.1.g00080.1.sm.mkhc, Zpz_sc01550.1.g00050.1.sm.mk, Zpz_sc01550.1.g00090.1.sm.mk, Zpz_sc01550.1.g00120.1.sm.mkhc, Zpz_sc01551.1.g00060.1.sm.mk, Zpz_sc01551.1.g00100.1.am.mk, Zpz_sc01552.1.g00140.1.sm.mk, Zpz_sc01553.1.g00060.1.sm.mk, Zpz_sc01553.1.g00110.1.am.mk, Zpz_sc01553.1.g00140.1.sm.mkhc, Zpz_sc01554.1.g00070.1.am.mkhc, Zpz_sc01555.1.g00070.1.sm.mkhc, Zpz_sc01555.1.g00100.1.sm.mk, Zpz_sc01556.1.g00120.1.sm.mkhc, Zpz_sc01556.1.g00130.1.sm.mkhc, Zpz_sc01556.1.g00160.1.sm.mkhc, Zpz_sc01556.1.g00180.1.am.mk, Zpz_sc01556.1.g00190.1.am.mk, Zpz_sc01557.1.g00040.1.sm.mkhc, Zpz_sc01558.1.g00050.1.am.mk, Zpz_sc01558.1.g00060.1.sm.mkhc, Zpz_sc01559.1.g00010.1.am.mk, Zpz_sc01559.1.g00020.1.sm.mk, Zpz_sc01559.1.g00040.1.sm.mkhc,
Zpz_sc01559.1.g00080.1.am.mk, Zpz_sc01559.1.g00110.1.am.mk, Zpz_sc01559.1.g00150.1.sm.mkhc, Zpz_sc01559.1.g00160.1.sm.mk, Zpz_sc01559.1.g00180.1.sm.mkhc, Zpz_sc01559.1.g00190.1.sm.mkhc, Zpz_sc01559.1.g00210.1.sm.mkhc, Zpz_sc01559.1.g00220.1.am.mk, Zpz_sc01559.1.g00240.1.am.mk, Zpz_sc01559.1.g00250.1.am.mk, Zpz_sc01560.1.g00020.1.sm.mkhc, Zpz_sc01560.1.g00090.1.sm.mk, Zpz_sc01560.1.g00120.1.am.mk, Zpz_sc01561.1.g00030.1.sm.mkhc, Zpz_sc01561.1.g00050.1.sm.mk, Zpz_sc01562.1.g00080.1.am.mk, Zpz_sc01563.1.g00060.1.sm.mk, Zpz_sc01563.1.g00100.1.sm.mkhc, Zpz_sc01567.1.g00060.1.sm.mk, Zpz_sc01567.1.g00070.1.am.mk, Zpz_sc01568.1.g00010.1.am.mk, Zpz_sc01568.1.g00020.1.am.mk, Zpz_sc01569.1.g00010.1.am.mk, Zpz_sc01569.1.g00030.1.am.mk, Zpz_sc01571.1.g00020.1.sm.mkhc,
Zpz_sc01572.1.g00020.1.am.mk, Zpz_sc01572.1.g00030.1.am.mk, Zpz_sc01572.1.g00070.1.am.mk, Zpz_sc01572.1.g00150.1.am.mk, Zpz_sc01572.1.g00180.1.am.mk, Zpz_sc01574.1.g00010.1.sm.mkhc, Zpz_sc01576.1.g00060.1.am.mk, Zpz_sc01576.1.g00190.1.am.mk, Zpz_sc01577.1.g00070.1.am.mk, Zpz_sc01577.1.g00080.1.am.mk, Zpz_sc01577.1.g00090.1.am.mkhc, Zpz_sc01577.1.g00140.1.sm.mkhc, Zpz_sc01577.1.g00150.1.sm.mk, Zpz_sc01578.1.g00010.1.sm.mk, Zpz_sc01578.1.g00070.1.am.mk, Zpz_sc01579.1.g00020.1.sm.mkhc, Zpz_sc01579.1.g00080.1.sm.mkhc, Zpz_sc01579.1.g00090.1.sm.mkhc, Zpz_sc01579.1.g00120.1.am.mk, Zpz_sc01579.1.g00130.1.sm.mkhc, Zpz_sc01579.1.g00160.1.sm.mkhc, Zpz_sc01579.1.g00170.1.sm.mk, Zpz_sc01579.1.g00190.1.am.mk, Zpz_sc01579.1.g00200.1.am.mk, Zpz_sc01581.1.g00040.1.am.mkhc,
Zpz_sc01581.1.g00190.1.sm.mk, Zpz_sc01581.1.g00210.1.sm.mk, Zpz_sc01582.1.g00060.1.am.mk, Zpz_sc01583.1.g00020.1.am.mk, Zpz_sc01584.1.g00090.1.sm.mk, Zpz_sc01584.1.g00110.1.sm.mkhc, Zpz_sc01584.1.g00120.1.am.mk, Zpz_sc01584.1.g00130.1.sm.mkhc, Zpz_sc01584.1.g00140.1.am.mk, Zpz_sc01586.1.g00060.1.am.mk, Zpz_sc01586.1.g00070.1.am.mk, Zpz_sc01587.1.g00010.1.am.mkhc, Zpz_sc01587.1.g00040.1.sm.mk, Zpz_sc01587.1.g00050.1.sm.mk, Zpz_sc01588.1.g00050.1.sm.mk, Zpz_sc01588.1.g00060.1.sm.mk, Zpz_sc01588.1.g00070.1.am.mk, Zpz_sc01588.1.g00080.1.am.mk, Zpz_sc01589.1.g00050.1.am.mk, Zpz_sc01591.1.g00030.1.sm.mk, Zpz_sc01591.1.g00040.1.sm.mkhc, Zpz_sc01591.1.g00090.1.sm.mkhc, Zpz_sc01591.1.g00130.1.sm.mkhc, Zpz_sc01591.1.g00140.1.sm.mk, Zpz_sc01591.1.g00150.1.sm.mkhc,
Zpz_sc01591.1.g00190.1.am.mk, Zpz_sc01592.1.g00030.1.sm.mkhc, Zpz_sc01592.1.g00040.1.am.mk, Zpz_sc01592.1.g00050.1.am.mkhc, Zpz_sc01592.1.g00090.1.sm.mkhc, Zpz_sc01594.1.g00110.1.sm.mkhc, Zpz_sc01595.1.g00080.1.am.mk, Zpz_sc01595.1.g00090.1.sm.mk, Zpz_sc01596.1.g00110.1.am.mk, Zpz_sc01596.1.g00180.1.am.mk, Zpz_sc01597.1.g00020.1.sm.mk, Zpz_sc01597.1.g00030.1.sm.mk, Zpz_sc01598.1.g00090.1.sm.mkhc, Zpz_sc01598.1.g00150.1.sm.mkhc, Zpz_sc01601.1.g00020.1.am.mk, Zpz_sc01602.1.g00010.1.sm.mk, Zpz_sc01602.1.g00090.1.sm.mkhc, Zpz_sc01602.1.g00150.1.es.mkhc, Zpz_sc01602.1.g00160.1.am.mk, Zpz_sc01602.1.g00200.1.am.mk, Zpz_sc01602.1.g00220.1.am.mk, Zpz_sc01602.1.g00230.1.am.mk, Zpz_sc01603.1.g00020.1.sm.mkhc, Zpz_sc01603.1.g00060.1.sm.mkhc, Zpz_sc01603.1.g00070.1.am.mk,
Zpz_sc01603.1.g00080.1.am.mk, Zpz_sc01603.1.g00100.1.am.mk, Zpz_sc01605.1.g00010.1.am.mk, Zpz_sc01605.1.g00030.1.sm.mk, Zpz_sc01605.1.g00060.1.sm.mkhc, Zpz_sc01605.1.g00070.1.sm.mkhc, Zpz_sc01605.1.g00090.1.am.mkhc, Zpz_sc01605.1.g00150.1.am.mk, Zpz_sc01606.1.g00020.1.sm.mk, Zpz_sc01606.1.g00090.1.sm.mk, Zpz_sc01606.1.g00100.1.sm.mk, Zpz_sc01607.1.g00080.1.sm.mkhc, Zpz_sc01607.1.g00100.1.am.mk, Zpz_sc01607.1.g00140.1.sm.mkhc, Zpz_sc01607.1.g00200.1.sm.mkhc, Zpz_sc01608.1.g00060.1.sm.mk, Zpz_sc01608.1.g00070.1.es.mkhc, Zpz_sc01609.1.g00030.1.sm.mk, Zpz_sc01609.1.g00060.1.am.mk, Zpz_sc01610.1.g00080.1.am.mk, Zpz_sc01610.1.g00100.1.sm.mk, Zpz_sc01610.1.g00140.1.am.mkhc, Zpz_sc01611.1.g00010.1.sm.mkhc, Zpz_sc01611.1.g00040.1.sm.mkhc, Zpz_sc01611.1.g00120.1.am.mk,
Zpz_sc01611.1.g00130.1.sm.mk, Zpz_sc01611.1.g00150.1.am.mk, Zpz_sc01612.1.g00030.1.sm.mkhc, Zpz_sc01612.1.g00080.1.am.mk, Zpz_sc01612.1.g00200.1.sm.mkhc, Zpz_sc01614.1.g00030.1.sm.mk, Zpz_sc01614.1.g00040.1.am.mk, Zpz_sc01614.1.g00070.1.am.mk, Zpz_sc01614.1.g00110.1.sm.mk, Zpz_sc01614.1.g00130.1.am.mk, Zpz_sc01615.1.g00030.1.sm.mk, Zpz_sc01616.1.g00010.1.am.mk, Zpz_sc01617.1.g00090.1.sm.mk, Zpz_sc01618.1.g00050.1.sm.mkhc, Zpz_sc01618.1.g00080.1.sm.mk, Zpz_sc01618.1.g00120.1.am.mk, Zpz_sc01618.1.g00160.1.sm.mk, Zpz_sc01618.1.g00190.1.sm.mkhc, Zpz_sc01619.1.g00020.1.am.mk, Zpz_sc01619.1.g00060.1.sm.mk, Zpz_sc01619.1.g00080.1.sm.mkhc, Zpz_sc01621.1.g00030.1.sm.mk, Zpz_sc01621.1.g00080.1.sm.mkhc, Zpz_sc01623.1.g00010.1.sm.mkhc, Zpz_sc01623.1.g00020.1.sm.mk,
Zpz_sc01623.1.g00070.1.sm.mkhc, Zpz_sc01623.1.g00100.1.sm.mkhc, Zpz_sc01624.1.g00020.1.sm.mk, Zpz_sc01624.1.g00030.1.es.mkhc, Zpz_sc01624.1.g00110.1.am.mk, Zpz_sc01625.1.g00030.1.am.mkhc, Zpz_sc01625.1.g00040.1.am.mk, Zpz_sc01625.1.g00090.1.sm.mkhc, Zpz_sc01625.1.g00110.1.sm.mkhc, Zpz_sc01625.1.g00140.1.am.mkhc, Zpz_sc01627.1.g00060.1.sm.mkhc, Zpz_sc01627.1.g00160.1.am.mk, Zpz_sc01627.1.g00170.1.am.mk, Zpz_sc01627.1.g00180.1.am.mk, Zpz_sc01627.1.g00190.1.am.mk, Zpz_sc01628.1.g00030.1.am.mk, Zpz_sc01629.1.g00070.1.sm.mk, Zpz_sc01630.1.g00030.1.am.mk, Zpz_sc01630.1.g00090.1.sm.mkhc, Zpz_sc01630.1.g00140.1.sm.mk, Zpz_sc01630.1.g00160.1.sm.mkhc, Zpz_sc01631.1.g00120.1.am.mk, Zpz_sc01633.1.g00040.1.am.mk, Zpz_sc01633.1.g00120.1.am.mk, Zpz_sc01633.1.g00130.1.sm.mk,
Zpz_sc01633.1.g00160.1.am.mk, Zpz_sc01633.1.g00180.1.sm.mkhc, Zpz_sc01634.1.g00050.1.sm.mkhc, Zpz_sc01635.1.g00030.1.sm.mk, Zpz_sc01635.1.g00050.1.sm.mk, Zpz_sc01635.1.g00090.1.am.mkhc, Zpz_sc01636.1.g00090.1.am.mkhc, Zpz_sc01638.1.g00040.1.sm.mkhc, Zpz_sc01641.1.g00020.1.sm.mkhc, Zpz_sc01641.1.g00030.1.am.mk, Zpz_sc01641.1.g00040.1.am.mk, Zpz_sc01641.1.g00080.1.am.mk, Zpz_sc01642.1.g00040.1.sm.mkhc, Zpz_sc01642.1.g00060.1.am.mk, Zpz_sc01642.1.g00120.1.sm.mkhc, Zpz_sc01642.1.g00130.1.sm.mk, Zpz_sc01643.1.g00010.1.am.mk, Zpz_sc01643.1.g00050.1.sm.mkhc, Zpz_sc01645.1.g00040.1.am.mk, Zpz_sc01645.1.g00070.1.sm.mk, Zpz_sc01645.1.g00100.1.sm.mkhc, Zpz_sc01646.1.g00030.1.sm.mk, Zpz_sc01646.1.g00070.1.sm.mkhc, Zpz_sc01647.1.g00030.1.sm.mkhc, Zpz_sc01647.1.g00170.1.sm.mk,
Zpz_sc01648.1.g00070.1.sm.mk, Zpz_sc01649.1.g00010.1.sm.mk, Zpz_sc01649.1.g00050.1.am.mk, Zpz_sc01649.1.g00070.1.am.mk, Zpz_sc01650.1.g00060.1.am.mk, Zpz_sc01650.1.g00070.1.am.mk, Zpz_sc01650.1.g00140.1.am.mk, Zpz_sc01650.1.g00150.1.am.mk, Zpz_sc01652.1.g00080.1.sm.mk, Zpz_sc01652.1.g00120.1.sm.mk, Zpz_sc01652.1.g00130.1.sm.mkhc, Zpz_sc01653.1.g00060.1.am.mk, Zpz_sc01653.1.g00170.1.am.mk, Zpz_sc01653.1.g00180.1.sm.mk, Zpz_sc01653.1.g00190.1.am.mk, Zpz_sc01653.1.g00200.1.am.mk, Zpz_sc01653.1.g00220.1.es.mkhc, Zpz_sc01654.1.g00030.1.am.mk, Zpz_sc01655.1.g00060.1.sm.mkhc, Zpz_sc01655.1.g00070.1.sm.mkhc, Zpz_sc01655.1.g00080.1.sm.mkhc, Zpz_sc01655.1.g00100.1.am.mk, Zpz_sc01655.1.g00110.1.sm.mk, Zpz_sc01656.1.g00040.1.sm.mkhc, Zpz_sc01657.1.g00030.1.sm.mk,
Zpz_sc01657.1.g00100.1.sm.mk, Zpz_sc01657.1.g00110.1.sm.mkhc, Zpz_sc01657.1.g00120.1.es.mkhc, Zpz_sc01657.1.g00190.1.am.mk, Zpz_sc01658.1.g00050.1.am.mk, Zpz_sc01658.1.g00190.1.sm.mkhc, Zpz_sc01659.1.g00030.1.sm.mkhc, Zpz_sc01660.1.g00010.1.am.mk, Zpz_sc01660.1.g00030.1.sm.mkhc, Zpz_sc01660.1.g00080.1.sm.mkhc, Zpz_sc01660.1.g00110.1.sm.mk, Zpz_sc01660.1.g00120.1.sm.mkhc, Zpz_sc01662.1.g00010.1.am.mk, Zpz_sc01662.1.g00100.1.sm.mk, Zpz_sc01662.1.g00120.1.sm.mkhc, Zpz_sc01662.1.g00140.1.am.mk, Zpz_sc01662.1.g00150.1.sm.mkhc, Zpz_sc01662.1.g00160.1.sm.mk, Zpz_sc01662.1.g00210.1.am.mk, Zpz_sc01662.1.g00240.1.am.mk, Zpz_sc01662.1.g00250.1.sm.mkhc, Zpz_sc01663.1.g00120.1.am.mkhc, Zpz_sc01663.1.g00130.1.sm.mk, Zpz_sc01664.1.g00020.1.am.mk, Zpz_sc01665.1.g00050.1.sm.mk,
Zpz_sc01666.1.g00010.1.sm.mkhc, Zpz_sc01667.1.g00020.1.sm.mk, Zpz_sc01667.1.g00050.1.am.mk, Zpz_sc01667.1.g00060.1.sm.mkhc, Zpz_sc01667.1.g00070.1.sm.mkhc, Zpz_sc01668.1.g00010.1.am.mk, Zpz_sc01668.1.g00030.1.sm.mk, Zpz_sc01668.1.g00130.1.sm.mk, Zpz_sc01668.1.g00190.1.am.mk, Zpz_sc01668.1.g00210.1.am.mk, Zpz_sc01669.1.g00020.1.am.mk, Zpz_sc01670.1.g00100.1.am.mk, Zpz_sc01671.1.g00100.1.sm.mkhc, Zpz_sc01671.1.g00120.1.sm.mkhc, Zpz_sc01671.1.g00130.1.sm.mk, Zpz_sc01671.1.g00140.1.sm.mkhc, Zpz_sc01671.1.g00150.1.sm.mk, Zpz_sc01671.1.g00160.1.sm.mk, Zpz_sc01673.1.g00040.1.am.mk, Zpz_sc01673.1.g00110.1.sm.mkhc, Zpz_sc01674.1.g00010.1.am.mk, Zpz_sc01674.1.g00020.1.am.mk, Zpz_sc01674.1.g00040.1.am.mk, Zpz_sc01674.1.g00050.1.am.mk, Zpz_sc01675.1.g00010.1.am.mk,
Zpz_sc01675.1.g00070.1.am.mk, Zpz_sc01676.1.g00030.1.am.mk, Zpz_sc01676.1.g00060.1.sm.mkhc, Zpz_sc01676.1.g00070.1.am.mk, Zpz_sc01676.1.g00090.1.sm.mkhc, Zpz_sc01676.1.g00100.1.sm.mkhc, Zpz_sc01676.1.g00110.1.am.mk, Zpz_sc01676.1.g00120.1.sm.mkhc, Zpz_sc01676.1.g00170.1.sm.mk, Zpz_sc01676.1.g00180.1.am.mk, Zpz_sc01676.1.g00190.1.am.mk, Zpz_sc01676.1.g00220.1.am.mk, Zpz_sc01677.1.g00040.1.sm.mk, Zpz_sc01677.1.g00080.1.sm.mk, Zpz_sc01677.1.g00110.1.sm.mkhc, Zpz_sc01678.1.g00030.1.am.mk, Zpz_sc01678.1.g00060.1.am.mk, Zpz_sc01678.1.g00100.1.sm.mk, Zpz_sc01679.1.g00020.1.am.mk, Zpz_sc01679.1.g00050.1.am.mk, Zpz_sc01679.1.g00070.1.sm.mk, Zpz_sc01679.1.g00100.1.am.mkhc, Zpz_sc01680.1.g00010.1.sm.mkhc, Zpz_sc01680.1.g00060.1.am.mk, Zpz_sc01680.1.g00070.1.am.mk,
Zpz_sc01680.1.g00080.1.am.mk, Zpz_sc01680.1.g00090.1.am.mk, Zpz_sc01680.1.g00110.1.am.mk, Zpz_sc01680.1.g00120.1.am.mk, Zpz_sc01680.1.g00130.1.am.mk, Zpz_sc01680.1.g00190.1.am.mk, Zpz_sc01681.1.g00020.1.sm.mkhc, Zpz_sc01681.1.g00050.1.sm.mk, Zpz_sc01681.1.g00060.1.sm.mkhc, Zpz_sc01681.1.g00090.1.am.mk, Zpz_sc01681.1.g00130.1.sm.mkhc, Zpz_sc01681.1.g00170.1.am.mkhc, Zpz_sc01681.1.g00180.1.sm.mkhc, Zpz_sc01682.1.g00010.1.sm.mkhc, Zpz_sc01682.1.g00080.1.sm.mk, Zpz_sc01682.1.g00090.1.am.mk, Zpz_sc01683.1.g00020.1.sm.mkhc, Zpz_sc01683.1.g00100.1.am.mk, Zpz_sc01683.1.g00170.1.es.mkhc, Zpz_sc01684.1.g00010.1.am.mk, Zpz_sc01684.1.g00060.1.am.mk, Zpz_sc01684.1.g00070.1.sm.mkhc, Zpz_sc01684.1.g00130.1.sm.mkhc, Zpz_sc01685.1.g00080.1.sm.mkhc, Zpz_sc01686.1.g00030.1.am.mkhc,
Zpz_sc01686.1.g00070.1.sm.mk, Zpz_sc01687.1.g00090.1.am.mk, Zpz_sc01687.1.g00100.1.sm.mkhc, Zpz_sc01687.1.g00120.1.sm.mk, Zpz_sc01687.1.g00150.1.sm.mkhc, Zpz_sc01689.1.g00020.1.am.mk, Zpz_sc01689.1.g00090.1.sm.mkhc, Zpz_sc01689.1.g00120.1.sm.mk, Zpz_sc01689.1.g00140.1.am.mkhc, Zpz_sc01689.1.g00150.1.sm.mkhc, Zpz_sc01689.1.g00160.1.sm.mkhc, Zpz_sc01689.1.g00190.1.am.mk, Zpz_sc01690.1.g00050.1.am.mkhc, Zpz_sc01690.1.g00080.1.am.mk, Zpz_sc01691.1.g00120.1.sm.mk, Zpz_sc01692.1.g00040.1.am.mkhc, Zpz_sc01692.1.g00120.1.am.mk, Zpz_sc01693.1.g00010.1.am.mk, Zpz_sc01694.1.g00020.1.sm.mkhc, Zpz_sc01694.1.g00050.1.sm.mkhc, Zpz_sc01694.1.g00060.1.sm.mkhc, Zpz_sc01694.1.g00080.1.sm.mk, Zpz_sc01694.1.g00090.1.am.mk, Zpz_sc01694.1.g00160.1.sm.mk, Zpz_sc01695.1.g00050.1.am.mk,
Zpz_sc01696.1.g00130.1.sm.mk, Zpz_sc01696.1.g00140.1.am.mk, Zpz_sc01696.1.g00150.1.sm.mk, Zpz_sc01696.1.g00180.1.am.mk, Zpz_sc01696.1.g00200.1.sm.mkhc, Zpz_sc01696.1.g00210.1.sm.mkhc, Zpz_sc01697.1.g00030.1.sm.mk, Zpz_sc01697.1.g00070.1.am.mkhc, Zpz_sc01697.1.g00090.1.am.mk, Zpz_sc01697.1.g00100.1.sm.mkhc, Zpz_sc01697.1.g00140.1.am.mk, Zpz_sc01697.1.g00180.1.sm.mkhc, Zpz_sc01698.1.g00090.1.sm.mk, Zpz_sc01699.1.g00030.1.am.mkhc, Zpz_sc01699.1.g00080.1.sm.mkhc, Zpz_sc01699.1.g00110.1.sm.mkhc, Zpz_sc01699.1.g00130.1.sm.mk, Zpz_sc01699.1.g00180.1.am.mk, Zpz_sc01699.1.g00190.1.am.mk, Zpz_sc01700.1.g00020.1.sm.mk, Zpz_sc01700.1.g00040.1.am.mk, Zpz_sc01700.1.g00050.1.am.mk, Zpz_sc01700.1.g00060.1.sm.mk, Zpz_sc01700.1.g00070.1.sm.mk, Zpz_sc01700.1.g00080.1.am.mk,
Zpz_sc01700.1.g00100.1.am.mk, Zpz_sc01700.1.g00110.1.sm.mk, Zpz_sc01701.1.g00020.1.am.mk, Zpz_sc01701.1.g00060.1.sm.mkhc, Zpz_sc01701.1.g00070.1.am.mkhc, Zpz_sc01701.1.g00150.1.sm.mk, Zpz_sc01701.1.g00160.1.sm.mkhc, Zpz_sc01702.1.g00020.1.sm.mkhc, Zpz_sc01702.1.g00060.1.am.mk, Zpz_sc01702.1.g00080.1.am.mk, Zpz_sc01703.1.g00110.1.am.mk, Zpz_sc01703.1.g00120.1.sm.mk, Zpz_sc01703.1.g00130.1.sm.mk, Zpz_sc01704.1.g00020.1.am.mk, Zpz_sc01705.1.g00030.1.sm.mk, Zpz_sc01705.1.g00050.1.sm.mk, Zpz_sc01706.1.g00120.1.sm.mkhc, Zpz_sc01706.1.g00150.1.sm.mk, Zpz_sc01707.1.g00010.1.sm.mk, Zpz_sc01707.1.g00030.1.sm.mk, Zpz_sc01707.1.g00060.1.am.mkhc, Zpz_sc01707.1.g00090.1.am.mk, Zpz_sc01707.1.g00130.1.am.mk, Zpz_sc01707.1.g00150.1.am.mkhc, Zpz_sc01707.1.g00170.1.am.mk,
Zpz_sc01708.1.g00010.1.sm.mk, Zpz_sc01708.1.g00020.1.sm.mkhc, Zpz_sc01708.1.g00030.1.am.mk, Zpz_sc01708.1.g00040.1.am.mk, Zpz_sc01708.1.g00050.1.am.mk, Zpz_sc01708.1.g00060.1.sm.mk, Zpz_sc01708.1.g00070.1.sm.mkhc, Zpz_sc01709.1.g00030.1.am.mk, Zpz_sc01709.1.g00040.1.am.mk, Zpz_sc01709.1.g00120.1.sm.mk, Zpz_sc01710.1.g00010.1.sm.mk, Zpz_sc01710.1.g00030.1.sm.mk, Zpz_sc01710.1.g00040.1.sm.mk, Zpz_sc01710.1.g00050.1.sm.mk, Zpz_sc01710.1.g00080.1.am.mk, Zpz_sc01710.1.g00090.1.sm.mk, Zpz_sc01710.1.g00100.1.am.mk, Zpz_sc01710.1.g00110.1.sm.mkhc, Zpz_sc01710.1.g00150.1.sm.mkhc, Zpz_sc01711.1.g00010.1.sm.mkhc, Zpz_sc01711.1.g00040.1.am.mk, Zpz_sc01711.1.g00050.1.sm.mk, Zpz_sc01711.1.g00060.1.sm.mkhc, Zpz_sc01711.1.g00070.1.sm.mk, Zpz_sc01711.1.g00090.1.am.mk,
Zpz_sc01712.1.g00080.1.sm.mkhc, Zpz_sc01713.1.g00020.1.am.mkhc, Zpz_sc01713.1.g00030.1.am.mk, Zpz_sc01713.1.g00070.1.sm.mk, Zpz_sc01713.1.g00090.1.am.mk, Zpz_sc01713.1.g00100.1.am.mk, Zpz_sc01713.1.g00110.1.am.mk, Zpz_sc01713.1.g00120.1.sm.mkhc, Zpz_sc01714.1.g00030.1.sm.mk, Zpz_sc01714.1.g00090.1.sm.mk, Zpz_sc01714.1.g00100.1.sm.mk, Zpz_sc01714.1.g00110.1.sm.mkhc, Zpz_sc01714.1.g00120.1.am.mk, Zpz_sc01715.1.g00030.1.sm.mkhc, Zpz_sc01716.1.g00040.1.sm.mkhc, Zpz_sc01716.1.g00120.1.sm.mkhc, Zpz_sc01716.1.g00150.1.sm.mk, Zpz_sc01716.1.g00160.1.am.mkhc, Zpz_sc01717.1.g00010.1.sm.mk, Zpz_sc01717.1.g00060.1.am.mk, Zpz_sc01717.1.g00080.1.sm.mkhc, Zpz_sc01717.1.g00120.1.am.mk, Zpz_sc01717.1.g00130.1.sm.mkhc, Zpz_sc01717.1.g00140.1.sm.mk, Zpz_sc01718.1.g00040.1.sm.mkhc,
Zpz_sc01718.1.g00060.1.sm.mkhc, Zpz_sc01718.1.g00070.1.sm.mk, Zpz_sc01719.1.g00090.1.sm.mkhc, Zpz_sc01719.1.g00120.1.sm.mk, Zpz_sc01719.1.g00150.1.sm.mk, Zpz_sc01719.1.g00180.1.sm.mk, Zpz_sc01720.1.g00020.1.am.mkhc, Zpz_sc01720.1.g00030.1.sm.mkhc, Zpz_sc01720.1.g00040.1.sm.mk, Zpz_sc01720.1.g00050.1.sm.mk, Zpz_sc01720.1.g00060.1.sm.mkhc, Zpz_sc01720.1.g00070.1.sm.mkhc, Zpz_sc01720.1.g00080.1.sm.mk, Zpz_sc01720.1.g00130.1.sm.mkhc, Zpz_sc01720.1.g00140.1.sm.mkhc, Zpz_sc01720.1.g00150.1.am.mk, Zpz_sc01720.1.g00200.1.es.mkhc, Zpz_sc01721.1.g00010.1.sm.mk, Zpz_sc01721.1.g00050.1.am.mk, Zpz_sc01721.1.g00060.1.sm.mkhc, Zpz_sc01721.1.g00080.1.am.mk, Zpz_sc01721.1.g00140.1.sm.mkhc, Zpz_sc01721.1.g00150.1.am.mk, Zpz_sc01722.1.g00010.1.am.mkhc, Zpz_sc01722.1.g00040.1.sm.mkhc,
Zpz_sc01722.1.g00050.1.am.mkhc, Zpz_sc01723.1.g00050.1.sm.mk, Zpz_sc01723.1.g00080.1.sm.mkhc, Zpz_sc01723.1.g00090.1.am.mk, Zpz_sc01723.1.g00110.1.am.mkhc, Zpz_sc01723.1.g00120.1.sm.mk, Zpz_sc01723.1.g00180.1.sm.mkhc, Zpz_sc01724.1.g00030.1.sm.mkhc, Zpz_sc01724.1.g00080.1.sm.mkhc, Zpz_sc01724.1.g00090.1.am.mk, Zpz_sc01725.1.g00010.1.am.mk, Zpz_sc01725.1.g00030.1.am.mk, Zpz_sc01725.1.g00050.1.sm.mkhc, Zpz_sc01727.1.g00040.1.am.mk, Zpz_sc01727.1.g00080.1.sm.mk, Zpz_sc01727.1.g00090.1.am.mk, Zpz_sc01727.1.g00180.1.sm.mk, Zpz_sc01728.1.g00010.1.am.mk, Zpz_sc01728.1.g00040.1.am.mk, Zpz_sc01729.1.g00040.1.sm.mkhc, Zpz_sc01729.1.g00060.1.sm.mk, Zpz_sc01729.1.g00120.1.sm.mk, Zpz_sc01730.1.g00100.1.sm.mk, Zpz_sc01731.1.g00030.1.am.mk, Zpz_sc01732.1.g00070.1.am.mk,
Zpz_sc01733.1.g00020.1.sm.mkhc, Zpz_sc01733.1.g00030.1.sm.mkhc, Zpz_sc01733.1.g00040.1.sm.mk, Zpz_sc01733.1.g00070.1.sm.mk, Zpz_sc01733.1.g00080.1.sm.mk, Zpz_sc01733.1.g00110.1.sm.mk, Zpz_sc01733.1.g00120.1.sm.mkhc, Zpz_sc01733.1.g00190.1.sm.mkhc, Zpz_sc01734.1.g00060.1.am.mkhc, Zpz_sc01734.1.g00070.1.sm.mkhc, Zpz_sc01734.1.g00080.1.am.mk, Zpz_sc01736.1.g00020.1.am.mkhc, Zpz_sc01736.1.g00040.1.sm.mkhc, Zpz_sc01736.1.g00110.1.sm.mk, Zpz_sc01736.1.g00150.1.sm.mkhc, Zpz_sc01737.1.g00030.1.am.mk, Zpz_sc01738.1.g00040.1.sm.mkhc, Zpz_sc01738.1.g00060.1.am.mk, Zpz_sc01739.1.g00040.1.sm.mkhc, Zpz_sc01740.1.g00020.1.sm.mk, Zpz_sc01740.1.g00040.1.sm.mk, Zpz_sc01740.1.g00050.1.sm.mk, Zpz_sc01740.1.g00080.1.am.mk, Zpz_sc01740.1.g00110.1.sm.mk, Zpz_sc01740.1.g00130.1.sm.mk,
Zpz_sc01741.1.g00020.1.sm.mk, Zpz_sc01741.1.g00030.1.am.mk, Zpz_sc01741.1.g00050.1.am.mk, Zpz_sc01741.1.g00100.1.sm.mkhc, Zpz_sc01742.1.g00030.1.am.mk, Zpz_sc01742.1.g00050.1.sm.mk, Zpz_sc01742.1.g00110.1.am.mk, Zpz_sc01742.1.g00120.1.am.mk, Zpz_sc01742.1.g00130.1.am.mkhc, Zpz_sc01742.1.g00160.1.am.mk, Zpz_sc01742.1.g00170.1.sm.mk, Zpz_sc01743.1.g00050.1.am.mk, Zpz_sc01745.1.g00050.1.am.mk, Zpz_sc01745.1.g00080.1.sm.mk, Zpz_sc01745.1.g00120.1.sm.mkhc, Zpz_sc01745.1.g00130.1.sm.mk, Zpz_sc01745.1.g00160.1.sm.mkhc, Zpz_sc01746.1.g00040.1.sm.mkhc, Zpz_sc01746.1.g00050.1.am.mk, Zpz_sc01746.1.g00060.1.am.mk, Zpz_sc01746.1.g00080.1.sm.mk, Zpz_sc01746.1.g00120.1.sm.mk, Zpz_sc01747.1.g00050.1.am.mk, Zpz_sc01747.1.g00070.1.am.mk, Zpz_sc01748.1.g00050.1.sm.mkhc,
Zpz_sc01748.1.g00060.1.sm.mkhc, Zpz_sc01748.1.g00110.1.am.mkhc, Zpz_sc01749.1.g00030.1.sm.mk, Zpz_sc01749.1.g00040.1.sm.mkhc, Zpz_sc01749.1.g00050.1.sm.mk, Zpz_sc01749.1.g00060.1.am.mk, Zpz_sc01750.1.g00020.1.sm.mk, Zpz_sc01750.1.g00030.1.sm.mk, Zpz_sc01750.1.g00090.1.am.mk, Zpz_sc01751.1.g00010.1.sm.mkhc, Zpz_sc01752.1.g00010.1.sm.mk, Zpz_sc01752.1.g00080.1.sm.mk, Zpz_sc01752.1.g00110.1.sm.mk, Zpz_sc01752.1.g00140.1.am.mk, Zpz_sc01752.1.g00150.1.am.mk, Zpz_sc01753.1.g00050.1.sm.mkhc, Zpz_sc01753.1.g00060.1.sm.mk, Zpz_sc01755.1.g00080.1.am.mk, Zpz_sc01757.1.g00080.1.sm.mk, Zpz_sc01757.1.g00120.1.am.mk, Zpz_sc01759.1.g00010.1.sm.mkhc, Zpz_sc01759.1.g00020.1.sm.mkhc, Zpz_sc01760.1.g00070.1.am.mk, Zpz_sc01760.1.g00100.1.am.mkhc, Zpz_sc01761.1.g00030.1.sm.mk
